SUMO E3 ligases SUMOylate target proteins

Organism: Plasmodium falciparum
Source: Reactome R-PFA-3108232; GO: protein sumoylation (GO:0016925)

Inferred computationally, by protein orthology, from the curated human pathway; names of forms and residue numbers follow that pathway's proteins.

PMID: 17763827, 22811915, 24273646, 23277067, 20674646, 19471022, 23503365, 21102611, 21693764, 24016193, 17000644, 21252943, 23746258

Part of: SUMOylation
Contains the pathways:
- SUMOylation of DNA damage response and repair proteins
- SUMOylation of RNA binding proteins
- SUMOylation of transcription cofactors
- SUMOylation of chromatin organization proteins
- SUMOylation of SUMOylation proteins
- SUMOylation of DNA replication proteins

Genes (sub-pathways included) (11): PCNA1, PF3D7_0505800, PF3D7_0510500, PF3D7_0918600, PF3D7_0925700, PF3D7_1008800, PF3D7_1105000, PF3D7_1432600, PF3D7_1433500, PF3D7_1445900, Q8I301